One subsystem of EMBL GEMs Ndongobacter massiliensis Marseille P3170, a genome-scale metabolic model of Ndongobacter massiliensis Marseille P3170: 5 reactions and 3 genes.
The model file names no subsystems; reactions are grouped by the subsystem or pathway that their identifiers have in BiGG, VMH, KEGG or MetaCyc, so a group may be only a fragment of its pathway.

1. Ornithine transacetylase, EC 2.3.1.35
   N2-Acetyl-L-ornithine + L-Glutamate ⇌ N-Acetyl-L-glutamate + L Ornithine  (cytosol)

2. Ornithine carbamoyltransferase, EC 2.1.3.3
   Carbamoyl phosphate + L Ornithine ⇌ L-Citrulline + H+ + Phosphate  (cytosol)
   Genes: WP_072513719.1

3. Tryptophanase  L cysteine, EC 4.4.1.1, 4.4.1.28, 4.4.1.8
   L-Cysteine + H2O → H+ + Hydrogen sulfide + Ammonium + Pyruvate  (cytosol)
   Genes: WP_072513972.1

4. L methionine R oxide reductase  trdrd
   Reduced thioredoxin + L methionine R oxide → H2O + L-Methionine + Oxidized thioredoxin  (cytosol)
   Genes: WP_072514105.1

5. L methionine R oxide  H2O2
   Hydrogen peroxide + L-Methionine → H2O + L methionine R oxide  (cytosol)
   Genes: WP_072514105.1

Genes: WP_072514105.1, WP_072513719.1, WP_072513972.1

Subsystem: Amino acids and related molecules